Entner-Doudoroff pathway in Andreprevotia lacus DSM 23236

Class: Carbohydrate metabolism. Proteins placed by automatic annotation (unreviewed entries).

Member: phosphogluconate dehydratase (EC 4.2.1.12). Genes: edd (SAMN02745857_03549, A0A1W1XYJ0)
  6-phospho-D-gluconate = 2-dehydro-3-deoxy-6-phospho-D-gluconate + H2O [RHEA:17277]
